2742601.4 (emmamglass/ProbioticsAndWomensHealth): Drug metabolism - other enzymes
Organism: Limosilactobacillus portuensis
6 reactions and 6 genes.
The model file names no subsystems; reactions are grouped by the subsystem or pathway that their identifiers have in BiGG, VMH, KEGG or MetaCyc, so a group may be only a fragment of its pathway.
Identifiers like lor:AYI71_05235 are KEGG genes, often of other species, which seem to stand in for this genome's matching genes.

reaction | equation | compartment | EC | gene rule | PMID
rxn11766_c: 6-Methylthiopurine 5'-Monophosphate Ribonucleotide:Diphosphate Phospho-D-Ribosyltransferase | 6-Methylmercaptopurine + PRPP <=> 6-Methylthioinosine-5'-monophosphate + PPi + H+ | cytosol | 2.4.2.8 | lor:AYI71_05235 or lru:HMPREF0538_21446 | -
rxn11765_c: 6-Thioinosine 5'-Monophosphate:Diphosphate Phospho-D-Ribosyltransferase | Mercaptopurine + PRPP <=> 6-Thioinosine 5'-monophosphate + PPi + H+ | cytosol | 2.4.2.8 | lor:AYI71_05235 or lru:HMPREF0538_21446 | -
rxn11768_c: 6-thioinosine 5'-monophosphate:NAD+ oxidoreductase | 6-Thioinosine 5'-monophosphate + H2O + NAD <=> 6-Thioxanthine 5'-monophosphate + NADH + H+ | cytosol | 1.1.1.205 | lhv:lhe_1873 | -
rxn11772_c: 6-Thioxanthine 5'-Monophosphate:L-Glutamine Amido-Ligase (Amp-Forming) | H2O + ATP + L-Glutamine + 6-Thioxanthine 5'-monophosphate <=> 6-Thioguanosine monophosphate + PPi + AMP + L-Glutamate + 3 H+ | cytosol | 6.3.5.2 | alg:AQULUS_20800 or lor:AYI71_15485 | -
rxn11773_c: 6-Thioguanosine Monophosphate:Diphosphate Phospho-D-Ribosyltransferase | Thioguanine + PRPP <=> 6-Thioguanosine monophosphate + PPi + H+ | cytosol | 2.4.2.8 | lor:AYI71_05235 or lru:HMPREF0538_21446 | -
rxn11761_c: ATP:5-fluorodeoxyuridine 5'-phosphotransferase | Floxuridine + ATP <=> 5-Fluorodeoxyuridine monophosphate + ADP + H+ | cytosol | 2.7.1.21 | lre:Lreu_0451 | -